AGORA2 Campylobacter concisus UNSWCD: N-glycan degradation
Organism: Campylobacter concisus UNSWCD
5 reactions and 5 genes.

1. 1-beta-Aspartyl-N-acetyl-D-glucosaminylamine L-asparaginohydrolase (AAGAAH)
   N4-(Acetyl-Beta-D-Glucosaminyl)Asparagine + Water ⇌ N-acetyl-D-glucosamine + L-asparagine  (cytosol)
   Genes: WP_035160346.1

2. CMP-N-acetylneuraminate:alpha-N-acetylneuraminyl-2,3-beta-D-galactoside alpha-2,8-N-acetylneuraminyltransferase (ANANBGANANT)
   CMP-N-acetyl-beta-neuraminate(2-) + alpha-N-acetylneuraminosyl-(2->3)-beta-D-galactosyl-(1->4)-beta-D-glucosylceramide(1-) ⇌ CMP + GD3 + proton  (cytosol)
   Genes: UNSWCD_RS06130

3. CMP-N-acetylneuraminate:alpha-N-acetylneuraminyl-2,3-beta-D-galactoside alpha-2,8-N-acetylneuraminyltransferase (ANANGAANT)
   alpha-N-Acetylneuraminyl-2,3-beta-D-galactosyl-R + CMP-N-acetyl-beta-neuraminate(2-) ⇌ alpha-N-Acetylneuraminyl-2,8-alpha-N-acetylneuraminyl-2,3-beta-D- galactosyl-R + CMP + proton  (cytosol)
   Genes: UNSWCD_RS06130

4. Acyl-CoA:beta-D-galactoside 6-acetyltransferase (G6AT)
   Acetyl-CoA + beta-D-Galactoside ⇌ 6-Acetyl-beta-D-galactoside + Coenzyme A  (cytosol)
   Genes: WP_002941632.1

5. UDP-alpha-D-galactose:D-galactosyl-(1->4)-beta-D-glucosyl-R 3-beta-galactosyltransferase (GALGGT)
   D-Galactosyl-1,4-beta-D-glucosyl-R + UDP-D-galactose(2-) ⇌ D-Galactosyl-1,3-beta-D-galactosyl-1,4-beta-D-glucosyl-R + proton + UDP  (cytosol)
   Genes: UNSWCD_RS02635 or WP_002939706.1